A KEGG organism pathway
Organism: Lutra lutra (Eurasian river otter) (Eukaryotes > Animals > Mammals > Carnivora)
Projected from a reference pathway through KEGG orthologs, so not all of it need apply to this organism.

## Interactions and regulation (reference wiring, genes placed by orthology)
- Key: -> activation, -| inhibition, => induced expression, =| repressed expression, --- binding, -+- dissociation, ..> indirect effect, -/- lost interaction, ... state change.
- ADIPOQ ..> SLC2A4
- INS -> INSR
- INSR -> IRS1; IRS1 group (IRS1, IRS2, IRS4, 125090697 [IRS3])
- INSR ..> MAPK1/MAPK3
- IRS1 group -> PIK3CD group (PIK3CD, PIK3CA, PIK3CB, PIK3R2, PIK3R3, PIK3R1)
- PIK3CD group ..> SLC2A4; MTOR; PRKCZ
- PRKCZ -| IRS1 group (phosphorylation)
- MTOR -| IRS1 group (phosphorylation)
- IRS1 -> PIK3CD group
- MAPK1/MAPK3 ..> IRS1 group
- TNF ..> IKBKB; MAPK8/MAPK10/MAPK9; MTOR
- MAPK8/MAPK10/MAPK9 -| IRS1 group (phosphorylation)
- MAPK8/MAPK10/MAPK9 is linked to Fatty acid (relation type not given)
- IKBKB -| IRS1 group (phosphorylation)
- IKBKB is linked to Fatty acid (relation type not given)
- SOCS1 group (SOCS1, SOCS2, SOCS3, SOCS4, 125106296 [SOCS2]) -| IRS1 group; INSR
- PRKCE/PRKCD -| IRS1 group (phosphorylation)
- PRKCE/PRKCD is linked to D-Glucose (relation type not given)
- PDX1 => INS
- ABCC8 is linked to ATP (relation type not given)
- ABCC8 ..> CACNA1A group (CACNA1A, CACNA1B, CACNA1C, CACNA1D, CACNA1E, CACNA1G)
- CACNA1A group is linked to INS via Calcium cation
- KCNJ11 is linked to ATP and Potassium cation (relation type not given)
- KCNJ11 ..> CACNA1A group
- MAFA => INS
- SLC2A2 is linked to D-Glucose (relation type not given)
- HK1 group (HK1, HKDC1, HK3, HK2, GCK) is linked to D-Glucose (relation type not given)
- HK1 group ..> PKM/PKLR
- PKM/PKLR is linked to Pyruvate (relation type not given)

## Genes
- HK1 (125084280): hexokinase-1 isoform X1 [K00844; EC 2.7.1.1]
- HKDC1 (125084281): hexokinase HKDC1 [K00844; EC 2.7.1.1]
- HK3 (125099762): hexokinase-3 isoform X1 [K00844; EC 2.7.1.1]
- HK2 (125108654): hexokinase-2 [K00844; EC 2.7.1.1]
- PKM (125105357): pyruvate kinase PKM isoform X1 [K00873; EC 2.7.1.40]
- PIK3CD (125096824): phosphatidylinositol 4,5-bisphosphate 3-kinase catalytic subunit delta isoform isoform X1 [K00922; EC 2.7.1.153]
- PIK3CA (125100627): phosphatidylinositol 4,5-bisphosphate 3-kinase catalytic subunit alpha isoform [K00922; EC 2.7.1.153]
- PIK3CB (125103868): phosphatidylinositol 4,5-bisphosphate 3-kinase catalytic subunit beta isoform [K00922; EC 2.7.1.153]
- PIK3R2 (125082268): phosphatidylinositol 3-kinase regulatory subunit beta [K02649]
- PIK3R3 (125097558): phosphatidylinositol 3-kinase regulatory subunit gamma [K02649]
- PIK3R1 (125099801): phosphatidylinositol 3-kinase regulatory subunit alpha isoform X1 [K02649]
- TNF (125103142): tumor necrosis factor isoform X1 [K03156]
- CACNA1A (125083811): voltage-dependent calcium channel P/Q type alpha-1A [K04344]
- MAPK1 (125081690): mitogen-activated protein kinase 1 [K04371; EC 2.7.11.24]
- MAPK3 (125090203): mitogen-activated protein kinase 3 [K04371; EC 2.7.11.24]
- MAPK8 (125084526): mitogen-activated protein kinase 8 isoform X1 [K04440; EC 2.7.11.24]
- MAPK10 (125093137): mitogen-activated protein kinase 10 isoform X1 [K04440; EC 2.7.11.24]
- MAPK9 (125099732): mitogen-activated protein kinase 9 isoform X1 [K04440; EC 2.7.11.24]
- INS (125079072): insulin [K04526]
- INSR (125085453): insulin receptor isoform X1 [K04527; EC 2.7.10.1]
- SOCS1 (125091067): suppressor of cytokine signaling 1 [K04694]
- 125106296: suppressor of cytokine signaling 2 [K04695]
- SOCS2 (125107363): suppressor of cytokine signaling 2 [K04695]
- SOCS3 (125086889): suppressor of cytokine signaling 3 [K04696]
- SOCS4 (125103821): suppressor of cytokine signaling 4 [K04697]
- CACNA1B (125083483): voltage-dependent calcium channel N type alpha-1B [K04849]
- CACNA1C (125107204): voltage-dependent calcium channel L type alpha-1C [K04850]
- CACNA1D (125078710): voltage-dependent calcium channel L type alpha-1D [K04851]
- CACNA1E (125086015): voltage-dependent calcium channel R type alpha-1E [K04852]
- CACNA1G (125087666): voltage-dependent calcium channel T type alpha-1G [K04854]
- KCNJ11 (125078213): potassium inwardly-rectifying channel subfamily J member 11 [K05004]
- ABCC8 (125078210): ATP-binding cassette sub-family C member 8 isoform X1 [K05032]
- PRKCD (125078754): protein kinase C delta type [K06068; EC 2.7.11.13]
- IRS2 (125094825): insulin receptor substrate 2 [K07187]
- SLC2A4 (125086801): solute carrier family 2, facilitated glucose transporter member 4 [K07191]
- MTOR (125097001): serine/threonine-protein kinase mTOR [K07203; EC 2.7.11.1]
- IKBKB (125094028): inhibitor of nuclear factor kappa-B kinase subunit beta [K07209; EC 2.7.11.10]
- ADIPOQ (125101922): adiponectin [K07296]
- SLC2A2 (125100360): solute carrier family 2, facilitated glucose transporter member 2 isoform X1 [K07593]
- PDX1 (125096237): pancreas/duodenum homeobox protein 1 [K07594]
- MAFA (125099013): transcription factor MafA [K07595]
- PKLR (125086191): pyruvate kinase PKLR isoform X1 [K12406; EC 2.7.1.40]
- GCK (125081245): hexokinase-4 [K12407; EC 2.7.1.2]
- IRS1 (125095145): insulin receptor substrate 1 [K16172]
- 125090697: insulin receptor substrate 3 [K17445]
- IRS4 (125092461): insulin receptor substrate 4 [K17446]
- PRKCE (125109503): protein kinase C epsilon type isoform X1 [K18050; EC 2.7.11.13]
- PRKCZ (125097025): protein kinase C zeta type isoform X1 [K18952; EC 2.7.11.13]

The pathway described above: Type II diabetes mellitus - Lutra lutra (Eurasian river otter)
KEGG pathway llv04930
Class: Human Diseases > Endocrine and metabolic disease

Insulin resistance is strongly associated with type II diabetes. "Diabetogenic" factors including FFA, TNFalpha and cellular stress induce insulin resistance through inhibition of IRS1 functions. Serine/threonine phosphorylation, interaction with SOCS, regulation of the expression, modification of the cellular localization, and degradation represent the molecular mechanisms stimulated by them. Various kinases (ERK, JNK, IKKbeta, PKCzeta, PKCtheta and mTOR) are involved in this process. The development of type II diabetes requires impaired beta-cell function. Chronic hyperglycemia has been shown to induce multiple defects in beta-cells. Hyperglycemia has been proposed to lead to large amounts of reactive oxygen species (ROS) in beta-cells, with subsequent damage to cellular components including PDX-1. Loss of PDX-1, a critical regulator of insulin promoter activity, has also been proposed as an important mechanism leading to beta-cell dysfunction. Although there is little doubt as to the importance of genetic factors in type II diabetes, genetic analysis is difficult due to complex interaction among multiple susceptibility genes and between genetic and environmental factors. Genetic studies have therefore given very diverse results. Kir6.2 and IRS are two of the candidate genes. It is known that Kir6.2 and IRS play central roles in insulin secretion and insulin signal transmission, respectively.
